Organism: Pseudokineococcus lusitanus. Proteins placed by automatic annotation (unreviewed entries).

Member: apolipoprotein N-acyltransferase (EC 2.3.1.269). Genes: lnt (EDC03_0136, A0A3N1HT14)
  N-terminal S-1,2-diacyl-sn-glyceryl-L-cysteinyl-[lipoprotein] + a glycerophospholipid = N-acyl-S-1,2-diacyl-sn-glyceryl-L-cysteinyl-[lipoprotein] + a 2-acyl-sn-glycero-3-phospholipid + H(+) [RHEA:48228]

Pathway: lipoprotein biosynthesis (N-acyl transfer) (protein modification) in Pseudokineococcus lusitanus.
